Glycerophospholipid metabolism - Vagococcus fluvialis
KEGG pathway vfv00564
Organism: Vagococcus fluvialis (Prokaryotes > Bacteria > Bacilli > Vagococcus)
Derived from the reference map by orthology, which does not show that the pathway is active here.
Class: Metabolism > Lipid metabolism

Reactions:
  Phosphatidate => CDP-diacylglycerol. CTP + Phosphatidate <=> Diphosphate + CDP-diacylglycerol (R01799, EC 2.7.7.41). Catalysed by phosphatidate cytidylyltransferase: K5K99_10785.
  1,2-Diacyl-sn-glycerol => Phosphatidate. ATP + 1,2-Diacyl-sn-glycerol <=> ADP + Phosphatidate (R02240, EC 2.7.1.107). Catalysed by diacylglycerol kinase (ATP): K5K99_08830.
  sn-Glycero-3-phosphocholine => sn-Glycerol 3-phosphate + Choline. sn-Glycero-3-phosphocholine + H2O <=> Choline + sn-Glycerol 3-phosphate (R01030, EC 3.1.4.46). Catalysed by glycerophosphoryl diester phosphodiesterase: K5K99_10950, K5K99_12965.
  sn-Glycerol 3-phosphate <=> Glycerone phosphate. sn-Glycerol 3-phosphate + NAD+ <=> Glycerone phosphate + NADH + H+ (R00842, EC 1.1.1.94). Catalysed by glycerol-3-phosphate dehydrogenase (NAD(P)+): K5K99_11985.
  1-Acyl-sn-glycerol 3-phosphate => Phosphatidate. Phosphatidate + CoA <=> 1-Acyl-sn-glycerol 3-phosphate + Acyl-CoA (R02241, EC 2.3.1.51). Catalysed by 1-acyl-sn-glycerol-3-phosphate acyltransferase: K5K99_00465.
  sn-Glycerol 3-phosphate <=> Glycerone phosphate. sn-Glycerol 3-phosphate + NADP+ <=> Glycerone phosphate + NADPH + H+ (R00844, EC 1.1.1.94). Catalysed by glycerol-3-phosphate dehydrogenase (NAD(P)+): K5K99_11985.
  sn-Glycerol 3-phosphate <=> Glycerone phosphate. sn-Glycerol 3-phosphate + Oxygen <=> Glycerone phosphate + Hydrogen peroxide (R00846, EC 1.1.3.21). Catalysed by alpha-glycerophosphate oxidase: glpO (K5K99_00515).
  sn-Glycerol 3-phosphate <=> Glycerone phosphate. sn-Glycerol 3-phosphate + FAD <=> Glycerone phosphate + FADH2 (R00848, EC 1.1.5.3). Catalysed by glycerol-3-phosphate dehydrogenase: K5K99_11705, K5K99_12340.
  sn-Glycerol 3-phosphate => CDP-glycerol. CTP + sn-Glycerol 3-phosphate <=> Diphosphate + CDP-glycerol (R00856, EC 2.7.7.39). Catalysed by glycerol-3-phosphate cytidylyltransferase: tagD (K5K99_13280).
  sn-Glycerol 3-phosphate => 1-Acyl-sn-glycerol 3-phosphate. Acyl phosphate + sn-Glycerol 3-phosphate <=> 1-Acyl-sn-glycerol 3-phosphate + Orthophosphate (R12241, EC 2.3.1.275). Catalysed by acyl phosphate:glycerol-3-phosphate acyltransferase: plsY (K5K99_09115).
  sn-Glycero-3-phosphoethanolamine => Ethanolamine + sn-Glycerol 3-phosphate. sn-Glycero-3-phosphoethanolamine + H2O <=> Ethanolamine + sn-Glycerol 3-phosphate (R01470, EC 3.1.4.46). Catalysed by glycerophosphoryl diester phosphodiesterase: K5K99_10950, K5K99_12965.
  CDP-diacylglycerol => Phosphatidylglycerophosphate. CDP-diacylglycerol + sn-Glycerol 3-phosphate <=> CMP + Phosphatidylglycerophosphate (R01801, EC 2.7.8.5). Catalysed by CDP-diacylglycerol---glycerol-3-phosphate 3-phosphatidyltransferase: pgsA (K5K99_03690).
  Phosphatidylglycerophosphate => Phosphatidylglycerol. Phosphatidylglycerophosphate + H2O <=> Phosphatidylglycerol + Orthophosphate (R02029, EC 3.1.3.27). Catalysed by phosphatidylglycerophosphatase: K5K99_07070.
  Phosphatidylglycerol => Cardiolipin. 2 Phosphatidylglycerol <=> Cardiolipin + Glycerol (R07390, EC 2.7.8.-). Catalysed by cardiolipin synthase A/B: cls (K5K99_01350), cls (K5K99_11145).
